Clusters of the STRING functional association network
Organism: Salmonella enterica subsp. enterica serovar Typhimurium str. LT2
Each line gives the genes, then the name.

phoU, pstB, pstA, pstC, pstS -> Phosphate transport
STM0083, cspH, STM3558, livF, livG, livM, livH, livK, STM3566, livJ -> Branched-chain amino acid transport, and Leu/Ile/Val-binding protein
livF, livG, livM, livH, livK -> Branched-chain amino acid transport
phnV, phnU, phnT, phnS, phnR, phnW, phnX, rimK, ybjN, potF, potG, potH, potI, ybjO, ybjF, potD, potC, potB, potA, STM3653, phnB, phnA -> Mixed, incl. Polyamine transport, and Organic phosphonate catabolic process
phnV, phnU, phnT, phnS, rimK, ybjN, potF, potG, potH, potI, ybjO, ybjF, potD, potC, potB, potA -> Mixed, incl. Polyamine transport, and Binding-protein-dependent transport system inner membrane component
potF, potG, potH, potI, potD, potC, potB, potA -> Polyamine transport, and MetI-like superfamily
uvrB, uvrC, mutM, uvrD, polA, uvrA -> Nucleotide excision repair
phnR, phnW, phnX, phnB, phnA -> Organic phosphonate catabolic process, and Glyoxalase/Bleomycin resistance protein/Dioxygenase superfamily
sbmA, yaiW, cstA, ybdD, osmV, osmW, osmX, osmY-2, yciT, yehR, yehS, yehT, yehU, yehW, yehX, yehY, yehZ, proV, proW, proX, STM2812, proP, yjiA, yjiX, yjiY -> Mixed, incl. Glycine betaine transport, and ABC-type glycine betaine transport system, substrate-binding domain
osmV, osmW, osmX, osmY-2, yciT, yehW, yehX, yehY, yehZ, proV, proW, proX, STM2812, proP -> Glycine betaine transport, and ABC-type glycine betaine transport system, substrate-binding domain
osmV, osmW, osmX, osmY-2, yehW, yehX, yehY, yehZ -> Glycine betaine transport, and ABC-type glycine betaine transport system, substrate-binding domain
sbmA, yaiW, cstA, ybdD, yehR, yehS, yehT, yehU, yjiA, yjiX, yjiY -> Mixed, incl. CstA, C-terminal domain, and Selenoprotein, putative
cstA, ybdD, yjiA, yjiX, yjiY -> CstA, C-terminal domain, and Selenoprotein, putative
yahO, psiF, ybaY, ybdR, ybgS, dps, ybiF, ycaP, yccJ, wraB, ymdF, msyB, STM1261, yeaK, yeaH, yeaG, osmE, STM1324, ydiZ, STM1513, ydeI, osmC, STM1585, yncC, osmB, yciG, yciF, yciE, STM1731, chaB, ymgE, ycgB, STM1851, yebW, prpA, elaB, STM2655, ygaU, yqaE, STM2797, ygaP, ygaM, yghA, yqjC, yqjD, yqjE, yqjK, yhbO, yhhA, yhjY, yiaG, STM4033, yjbJ, osmY, ytjA -> Mostly uncharacterized, incl. Ferritin-like, and DUF883, N-terminal domain
yahO, psiF, ybaY, ybdR, ybgS, dps, ybiF, ycaP, yccJ, wraB, ymdF, msyB, STM1261, yeaK, yeaH, yeaG, osmE, STM1324, ydiZ, STM1513, ydeI, osmC, STM1585, yncC, osmB, yciG, yciF, yciE, STM1731, ymgE, ycgB, elaB, STM2655, ygaU, ygaM, yghA, yqjC, yqjD, yqjE, yqjK, yhbO, yhhA, yhjY, yiaG, STM4033, yjbJ, osmY, ytjA -> Mostly uncharacterized, incl. Ferritin-like, and DUF883, N-terminal domain
yahO, ybaY, ybgS, dps, ybiF, yccJ, wraB, msyB, yeaH, yeaG, osmE, STM1324, ydiZ, osmC, STM1585, yncC, osmB, ycgB, elaB, ygaU, ygaM, yqjC, yqjD, yqjE, yqjK, yhhA, yhjY, yiaG, STM4033, yjbJ, osmY, ytjA -> Mostly uncharacterized, incl. DUF883, N-terminal domain, and BON domain
yahO, ybaY, ybgS, yccJ, wraB, yeaH, yeaG, osmE, osmC, STM1585, yncC, osmB, ycgB, elaB, ygaU, ygaM, yqjC, yqjD, yqjE, yqjK, yhhA, yhjY, yiaG, yjbJ, osmY, ytjA -> Mostly uncharacterized, incl. DUF883, N-terminal domain, and BON domain
ybaY, ybgS, yccJ, wraB, osmE, osmC, STM1585, osmB, elaB, ygaU, ygaM, yqjC, yqjD, yqjE, yqjK, yhhA, yiaG, yjbJ, osmY, ytjA -> Mixed, incl. DUF883, N-terminal domain, and BON domain
ybaY, yccJ, wraB, elaB, ygaU, ygaM, yqjC, yqjD, yqjE, yqjK, yhhA, yiaG -> Mixed, incl. DUF883, N-terminal domain, and NADPH-dependent FMN reductase
ybaY, yccJ, wraB, elaB, ygaU -> Mixed, incl. NADPH-dependent FMN reductase, and BON domain
ybgS, STM1585, yjbJ, osmY, ytjA -> Mixed, incl. BON domain, and Protein of unknown function DUF903
yahO, yeaH, yeaG, yncC, ycgB, yhjY -> Mixed, incl. Autotransporter beta-domain, and Dodecin-like
psiF, ybdR, ycaP, ymdF, STM1261, yeaK, STM1513, ydeI, yciG, yciF, yciE, STM1731, ymgE, STM2655, yghA, yhbO -> Mixed, incl. Stress-induced protein, KGG, repeat, and Ferritin-like
ydeI, yciG, yciF, yciE, STM1731 -> Protein of unknown function DUF892, YciF-like, and YgiW/YdeI
ybdR, ycaP, STM1261, yeaK, STM2655, yghA, yhbO -> Mixed, incl. KR domain, and DJ-1/PfpI
yaiA, ybjC, ydhF, gns, yfcG, yqjG, yibT, ppiC -> Mixed, incl. Glutathione transferase family, and DNA polymerase III-theta superfamily
STM0341, STM0342, STM2779, fic, yhfG -> Mixed, incl. Fido domain, and Signal transduction response regulator, C-terminal effector
yafB, araJ, ybbB, ltaA, yceA, ydiU, ydiA, cfa, ydfG, STM1540, yncB, yohF, STM2173, kgtP, STM3052, tdh, kbl -> Mixed, incl. Glycine metabolic process, and Rhodanese Homology Domain
yafB, ltaA, ydfG, kgtP, tdh, kbl -> Mixed, incl. L-threonine catabolic process to glycine, and Ascorbate biosynthesis
araJ, ybbB, yceA, ydiU, ydiA -> Rhodanese Homology Domain, and ADP binding
STM1020, STM1021, STM1022, STM1023, STM1024, sulA, dinI, yeaQ, yebF, yebG, yihG, dinF, STM4239 -> Mostly uncharacterized, incl. Antitermination protein, and Bacteriophage lambda NinG
rnhB, rnhA, topB, topA, ssb -> DNA topoisomerase, type IA, central, and RNA-DNA hybrid ribonuclease activity
STM1022, sulA, dinI, yeaQ, yebF, yebG -> Mixed, incl. Antitermination protein, and Transglycosylase-associated protein
STM0082, yajQ, STM0565, ybiJ, ycfR, ydhM, ydhL, ydgH, STM2611, STM2612, STM2613, ygiD, yqjF, yhaJ, yhaK, yhcN, STM3362, yhhW, STM3681, yjfN, yjfO, yjfY, ytfJ -> Mixed, incl. Dodecin-like, and Quercetin 2,3-dioxygenase, C-terminal cupin domain
STM0082, STM0565, ybiJ, ycfR, ydgH, STM2611, STM2612, STM2613, yhcN, STM3362, STM3681, yjfN, yjfO, yjfY -> Dodecin-like, and Cytolysis
STM0565, STM3362, yjfN, yjfO, yjfY -> Dodecin-like
ybiJ, STM2611, STM2612, STM2613, STM3681 -> Cytolysis, and Phage holin family (Lysis protein S)
ygiD, yqjF, yhaJ, yhaK, yhhW -> Quercetin 2,3-dioxygenase, C-terminal cupin domain, and Catalytic LigB subunit of aromatic ring-opening dioxygenase
yajI, STM0562, ybjM, yceK, yceI, STM1158, yceO, solA, grxB, yceH, mviM, mviN, ydhK, ydhJ, ydhI, ydgJ, yncJ, acpD, STM1672, yegT, yegU, yegV, STM2955, ygjT, yhhX, STM4002, ytfK -> Mostly uncharacterized, incl. Oxidoreductase family, NAD-binding Rossmann fold, and Carbohydrate derivative transmembrane transporter activity
yajI, ybjM, yceK, yceI, STM1158, yceO, solA, ydhK, ydhJ, ydhI, yncJ, acpD, STM1672, ygjT, ytfK -> Mostly uncharacterized, incl. Lipoprotein YajI-like superfamily, and Protein of unknown function DUF1656
